# Protein export - Asterias amurensis (Northern Pacific seastar)
KEGG pathway aamu03060
Organism: Asterias amurensis (Northern Pacific seastar) (Eukaryotes > Animals > other Deuterostomes > Echinoderms)
The steps and any description are KEGG's general ones. This genome's genes are matched to them by orthology.
Only part of this genome's gene assignments is listed here.
Class: Genetic Information Processing > Folding, sorting and degradation

[Genes]
  139946189: arsenite/tail-anchored protein-transporting ATPase [K01551; EC 7.3.2.7, 7.3.-.-]
  139945006: signal recognition particle subunit SRP14 [K03104]
  139937803: signal recognition particle subunit SRP19 [K03105]
  139944485: signal recognition particle subunit SRP54 [K03106; EC 3.6.5.4]
  139943914: signal recognition particle subunit SRP68 [K03107]
  139940941: signal recognition particle subunit SRP72 [K03108]
  139934240: signal recognition particle subunit SRP9 [K03109]
  139934569: YidC/Oxa1 family membrane protein insertase [K03217]
  139939535: protein transport protein SEC61 subunit beta [K09481]
  139948227: endoplasmic reticulum chaperone BiP [K09490; EC 5.6.1.10]
  139946893: translocation protein SEC63 [K09540]
  139953803: mitochondrial inner membrane protease subunit 1 [K09647; EC 3.4.21.-]
  139954478: mitochondrial inner membrane protease subunit 2 [K09648; EC 3.4.21.-]
  139952854: protein transport protein SEC61 subunit alpha [K10956]
  139951000: signal recognition particle receptor subunit beta [K12272]
  139950317: translocation protein SEC62-like [K12275]
  139950883: signal peptidase complex subunit 1 [K12946; EC 3.4.-.-]
  139945470: signal peptidase complex subunit 2 [K12947; EC 3.4.-.-]
  139935764: signal peptidase complex subunit 3 [K12948; EC 3.4.-.-]
  139937451: signal peptidase I [K13280; EC 3.4.21.89]
  139951684: signal recognition particle receptor subunit alpha [K13431]
  139945814: small glutamine-rich tetratricopeptide repeat-containing protein alpha [K16365]
  139944460: Golgi to ER traffic protein 4 [K23387]
  139933776: ubiquitin-like protein 4 [K23388]
  139948152: large proline-rich protein BAG6 [K23390]
  139935277: SRP-independent targeting protein 2 [K27164]
